# Folate biosynthesis - Kribbella flavida
KEGG pathway kfl00790
Organism: Kribbella flavida (Prokaryotes > Bacteria > Actinomycetota > Kribbella)
Genes are placed on KEGG's reference pathway by orthology. The organism may not use every step.
Class: Metabolism > Metabolism of cofactors and vitamins

Tetrahydrofolate biosynthesis, GTP => THF (module M00126, complete in this genome):
1) GTP => Formamidopyrimidine nucleoside triphosphate. GTP + H2O <=> Formamidopyrimidine nucleoside triphosphate (R00428, EC 3.5.4.16). Catalysed by GTP cyclohydrolase IA: Kfla_2647, Kfla_6467; GTP cyclohydrolase IB: Kfla_0825.
2) Formamidopyrimidine nucleoside triphosphate => 2,5-Diaminopyrimidine nucleoside triphosphate. Formamidopyrimidine nucleoside triphosphate + H2O <=> 2,5-Diaminopyrimidine nucleoside triphosphate + Formate (R05046, EC 3.5.4.16). Catalysed by GTP cyclohydrolase IA: Kfla_2647, Kfla_6467; GTP cyclohydrolase IB: Kfla_0825.
3) 2,5-Diaminopyrimidine nucleoside triphosphate <=> 2,5-Diamino-6-(5'-triphosphoryl-3',4'-trihydroxy-2'-oxopentyl)-amino-4-oxopyrimidine (R05048, EC 3.5.4.16). Catalysed by GTP cyclohydrolase IA: Kfla_2647, Kfla_6467; GTP cyclohydrolase IB: Kfla_0825.
4) 2,5-Diamino-6-(5'-triphosphoryl-3',4'-trihydroxy-2'-oxopentyl)-amino-4-oxopyrimidine => 7,8-Dihydroneopterin 3'-triphosphate. 7,8-Dihydroneopterin 3'-triphosphate + H2O <=> 2,5-Diamino-6-(5'-triphosphoryl-3',4'-trihydroxy-2'-oxopentyl)-amino-4-oxopyrimidine (R04639, EC 3.5.4.16). Catalysed by GTP cyclohydrolase IA: Kfla_2647, Kfla_6467; GTP cyclohydrolase IB: Kfla_0825.
5) 7,8-Dihydroneopterin 3'-triphosphate => Dihydroneopterin phosphate. Reaction R04638. No gene is listed for this step.
6) Dihydroneopterin phosphate => 7,8-Dihydroneopterin. Reaction R04621. No gene is listed for this step.
- Alternative to steps 5-6: 7,8-Dihydroneopterin 3'-triphosphate => 7,8-Dihydroneopterin. 7,8-Dihydroneopterin 3'-triphosphate + 3 H2O <=> 7,8-Dihydroneopterin + 3 Orthophosphate (R04620, EC 3.1.3.1). Catalysed by alkaline phosphatase D: Kfla_0302, Kfla_2588, Kfla_2603, Kfla_2661, Kfla_2983, Kfla_6180, Kfla_6691, Kfla_6814.
7) 7,8-Dihydroneopterin => 6-(Hydroxymethyl)-7,8-dihydropterin. 7,8-Dihydroneopterin <=> Glycolaldehyde + 6-(Hydroxymethyl)-7,8-dihydropterin (R03504, EC 4.1.2.25). Catalysed by 7,8-dihydroneopterin aldolase/epimerase/oxygenase: Kfla_6463.
8) 6-(Hydroxymethyl)-7,8-dihydropterin => 6-Hydroxymethyl-7,8-dihydropterin diphosphate. ATP + 6-(Hydroxymethyl)-7,8-dihydropterin <=> AMP + 6-Hydroxymethyl-7,8-dihydropterin diphosphate (R03503, EC 2.7.6.3). Catalysed by 2-amino-4-hydroxy-6-hydroxymethyldihydropteridine diphosphokinase: Kfla_6462.
9) From the product of step 7: 6-(Hydroxymethyl)-7,8-dihydropterin => Dihydropteroate. 6-(Hydroxymethyl)-7,8-dihydropterin + 4-Aminobenzoate <=> Dihydropteroate + H2O (R03066, EC 2.5.1.15). Catalysed by dihydropteroate synthase: Kfla_5172, Kfla_6465.
10) From the product of step 8: 6-Hydroxymethyl-7,8-dihydropterin diphosphate => Dihydropteroate. 6-Hydroxymethyl-7,8-dihydropterin diphosphate + 4-Aminobenzoate <=> Diphosphate + Dihydropteroate (R03067, EC 2.5.1.15). Catalysed by dihydropteroate synthase: Kfla_5172, Kfla_6465.
11) Dihydropteroate => Dihydrofolate. ATP + Dihydropteroate + L-Glutamate <=> ADP + Orthophosphate + Dihydrofolate (R02237, EC 6.3.2.12, 6.3.2.17). Catalysed by dihydrofolate synthase / folylpolyglutamate synthase: Kfla_2291.
12) Dihydrofolate <=> Tetrahydrofolate. Tetrahydrofolate + NAD+ <=> Dihydrofolate + NADH + H+ (R00936, EC 1.5.1.3). Catalysed by dihydrofolate reductase: Kfla_5968. Alternatively: Tetrahydrofolate + NADP+ <=> Dihydrofolate + NADPH + H+ (R00939, EC 1.5.1.3). Catalysed by dihydrofolate reductase: Kfla_5968.

PreQ1 biosynthesis, GTP => 7-Aminomethyl-7-deazaguanine (module M00988, partly present):
1) GTP => Formamidopyrimidine nucleoside triphosphate. Reaction R00428 (Kfla_2647, Kfla_6467, Kfla_0825), as in step 1 of module M00126.
2) Formamidopyrimidine nucleoside triphosphate => 2,5-Diaminopyrimidine nucleoside triphosphate. Reaction R05046 (Kfla_2647, Kfla_6467, Kfla_0825), as in step 2 of module M00126.
3) 2,5-Diaminopyrimidine nucleoside triphosphate => 2,5-Diamino-6-(5'-triphosphoryl-3',4'-trihydroxy-2'-oxopentyl)-amino-4-oxopyrimidine. Reaction R05048 (Kfla_2647, Kfla_6467, Kfla_0825), as in step 3 of module M00126.
4) 2,5-Diamino-6-(5'-triphosphoryl-3',4'-trihydroxy-2'-oxopentyl)-amino-4-oxopyrimidine => 7,8-Dihydroneopterin 3'-triphosphate. Reaction R04639 (Kfla_2647, Kfla_6467, Kfla_0825), as in step 4 of module M00126.
5) 7,8-Dihydroneopterin 3'-triphosphate => 6-Carboxy-5,6,7,8-tetrahydropterin. Reaction R09959. No gene is listed for this step.
6) 6-Carboxy-5,6,7,8-tetrahydropterin => 7-Carboxy-7-carbaguanine. 6-Carboxy-5,6,7,8-tetrahydropterin <=> 7-Carboxy-7-carbaguanine + Ammonia (R10002, EC 4.3.99.3). Catalysed by 7-carboxy-7-deazaguanine synthase: Kfla_0827.
7) 7-Carboxy-7-carbaguanine => 7-Cyano-7-carbaguanine. 2 ATP + Ammonia + 7-Carboxy-7-carbaguanine <=> 2 AMP + 2 Diphosphate + 7-Cyano-7-carbaguanine (R09978, EC 6.3.4.20). Catalysed by 7-cyano-7-deazaguanine synthase: Kfla_0828.
8) 7-Cyano-7-carbaguanine => 7-Aminomethyl-7-carbaguanine. Reaction R07605. No gene is listed for this step.

Molybdenum cofactor biosynthesis, GTP => molybdenum cofactor (module M00880, partly present):
1) GTP => (8S)-3',8-Cyclo-7,8-dihydroguanosine 5'-triphosphate. GTP + S-Adenosyl-L-methionine + Reduced acceptor <=> (8S)-3',8-Cyclo-7,8-dihydroguanosine 5'-triphosphate + 5'-Deoxyadenosine + L-Methionine + Acceptor (R09394, EC 4.1.99.22). Catalysed by GTP 3',8-cyclase: Kfla_3718.
2) (8S)-3',8-Cyclo-7,8-dihydroguanosine 5'-triphosphate => Precursor Z. (8S)-3',8-Cyclo-7,8-dihydroguanosine 5'-triphosphate + H2O <=> Precursor Z + Diphosphate (R11372, EC 4.6.1.17). Catalysed by cyclic pyranopterin monophosphate synthase: Kfla_5765.
3) Precursor Z => Molybdopterin. Precursor Z + 2 Thiocarboxy-[sulfur-carrier protein] <=> Molybdopterin + 2 Sulfur-carrier protein (R09395, EC 2.8.1.12). Catalysed by molybdopterin synthase catalytic subunit: Kfla_5313.
4) Molybdopterin => Adenylated molybdopterin. Reaction R09726. No gene is listed for this step.
5) Adenylated molybdopterin => Molybdoenzyme molybdenum cofactor. Adenylated molybdopterin + Molybdate <=> Molybdoenzyme molybdenum cofactor + AMP + H2O (R09735, EC 2.10.1.1). Catalysed by molybdopterin molybdotransferase: Kfla_2119, Kfla_2120, Kfla_5766.

Further reactions:
- GTP => 2,5-Diamino-6-(5-phospho-D-ribosylamino)pyrimidin-4(3H)-one. GTP + 4 H2O <=> Formate + 2,5-Diamino-6-(5-phospho-D-ribosylamino)pyrimidin-4(3H)-one + 2 Orthophosphate (R00425, EC 3.5.4.25). Catalysed by 3,4-dihydroxy 2-butanone 4-phosphate synthase / GTP cyclohydrolase II: Kfla_5134.
- 7,8-Dihydroneopterin => 7,8-Dihydroxanthopterin. 7,8-Dihydroneopterin + Oxygen <=> 7,8-Dihydroxanthopterin + Formate + Glycolaldehyde (R11037, EC 1.13.11.81). Catalysed by 7,8-dihydroneopterin aldolase/epimerase/oxygenase: Kfla_6463.
- 7,8-Dihydroneopterin <=> 7,8-Dihydromonapterin (R11073, EC 5.1.99.8). Catalysed by 7,8-dihydroneopterin aldolase/epimerase/oxygenase: Kfla_6463.
- Dihydrofolate <=> Folate. Dihydrofolate + NAD+ <=> Folate + NADH + H+ (R02235, EC 1.5.1.3). Catalysed by dihydrofolate reductase: Kfla_5968.
- Folate => Tetrahydrofolate. Tetrahydrofolate + 2 NAD+ <=> Folate + 2 NADH + 2 H+ (R00937, EC 1.5.1.3). Catalysed by dihydrofolate reductase: Kfla_5968.
- Tetrahydrofolate <=> THF-L-glutamate. ATP + Tetrahydrofolate + L-Glutamate <=> ADP + Orthophosphate + THF-L-glutamate (R00942, EC 6.3.2.17). Catalysed by dihydrofolate synthase / folylpolyglutamate synthase: Kfla_2291.
- Folate => Tetrahydrofolate. Tetrahydrofolate + 2 NADP+ <=> Folate + 2 NADPH + 2 H+ (R00940, EC 1.5.1.3). Catalysed by dihydrofolate reductase: Kfla_5968.
- Dihydrofolate <=> Folate. Dihydrofolate + NADP+ <=> Folate + NADPH + H+ (R02236, EC 1.5.1.3). Catalysed by dihydrofolate reductase: Kfla_5968.
- 4a-Hydroxytetrahydrobiopterin => Dihydrobiopterin. 4a-Hydroxytetrahydrobiopterin <=> Dihydrobiopterin + H2O (R04734, EC 4.2.1.96). Catalysed by 4a-hydroxytetrahydrobiopterin dehydratase: Kfla_1145, Kfla_3538, Kfla_5542.
- 7,8-Dihydrobiopterin => Tetrahydrobiopterin. Tetrahydrobiopterin + NADP+ <=> 7,8-Dihydrobiopterin + NADPH + H+ (R11765, EC 1.5.1.3). Catalysed by dihydrofolate reductase: Kfla_5968.
- Molybdoenzyme molybdenum cofactor => Guanylyl molybdenum cofactor. Molybdoenzyme molybdenum cofactor + GTP <=> Guanylyl molybdenum cofactor + Diphosphate (R11581, EC 2.7.7.77). Catalysed by molybdenum cofactor guanylyltransferase: Kfla_2115.
- Molybdoenzyme molybdenum cofactor => Cytidylyl molybdenum cofactor. Molybdoenzyme molybdenum cofactor + CTP <=> Cytidylyl molybdenum cofactor + Diphosphate (R11582, EC 2.7.7.76). Catalysed by molybdenum cofactor cytidylyltransferase: Kfla_5585.
- Chorismate => 4-Amino-4-deoxychorismate. Chorismate + L-Glutamine <=> 4-Amino-4-deoxychorismate + L-Glutamate (R01716, EC 2.6.1.85). Catalysed by para-aminobenzoate synthetase component II: Kfla_0059; para-aminobenzoate synthetase: Kfla_4134, Kfla_5869.
- THF-polyglutamate <=> THF-polyglutamate. ATP + THF-polyglutamate(n) + L-Glutamate <=> ADP + Orthophosphate + THF-polyglutamate(n+1) (R04241, EC 6.3.2.17). Catalysed by dihydrofolate synthase / folylpolyglutamate synthase: Kfla_2291.

Modules complete in this genome:
- Tetrahydrofolate biosynthesis, GTP => THF (M00126)
